Galactose metabolism - Fusarium venenatum
KEGG pathway fvn00052
Organism: Fusarium venenatum (Eukaryotes > Fungi > Ascomycetes > Sordariomycetes)
Projected from a reference pathway through KEGG orthologs, so not all of it need apply to this organism.
Class: Metabolism > Carbohydrate metabolism

Galactose degradation, Leloir pathway, galactose => alpha-D-glucose-1P (module M00632, complete in this genome)
1. D-Galactose <=> alpha-D-Galactose (R10619, EC 5.1.3.3). Catalysed by aldose 1-epimerase: FVRRES_02168, FVRRES_09647.
2. alpha-D-Galactose => alpha-D-Galactose 1-phosphate. ATP + alpha-D-Galactose <=> ADP + alpha-D-Galactose 1-phosphate (R01092, EC 2.7.1.6). Catalysed by galactokinase: FVRRES_07137.
3. alpha-D-Galactose 1-phosphate + UDP-glucose <=> UDP-alpha-D-galactose + D-Glucose 1-phosphate. UDP-glucose + alpha-D-Galactose 1-phosphate <=> D-Glucose 1-phosphate + UDP-alpha-D-galactose (R00955, EC 2.7.7.12). Catalysed by UDPglucose--hexose-1-phosphate uridylyltransferase: FVRRES_08526.
4. UDP-alpha-D-galactose <=> UDP-glucose. UDP-glucose <=> UDP-alpha-D-galactose (R00291, EC 5.1.3.2). Catalysed by UDP-glucose 4-epimerase: FVRRES_08502.

Further reactions
* UDP-alpha-D-galactose <=> UDP-alpha-D-galactofuranose (R00505, EC 5.4.99.9). Catalysed by UDP-galactopyranose mutase: FVRRES_09579.
* D-Galactonate => 2-Dehydro-3-deoxy-D-galactonate. D-Galactonate <=> 2-Dehydro-3-deoxy-D-galactonate + H2O (R03033, EC 4.2.1.6). Catalysed by galactonate dehydratase: FVRRES_06987.
* D-Tagatose 6-phosphate <=> D-Tagatose 1,6-bisphosphate. D-Tagatose 6-phosphate + ATP <=> D-Tagatose 1,6-bisphosphate + ADP (R03236, EC 2.7.1.11). Catalysed by 6-phosphofructokinase 1: FVRRES_13290.
* D-Tagatose 6-phosphate <=> D-Tagatose 1,6-bisphosphate. CTP + D-Tagatose 6-phosphate <=> CDP + D-Tagatose 1,6-bisphosphate (R03237, EC 2.7.1.11). Catalysed by 6-phosphofructokinase 1: FVRRES_13290.
* D-Tagatose 6-phosphate <=> D-Tagatose 1,6-bisphosphate. UTP + D-Tagatose 6-phosphate <=> UDP + D-Tagatose 1,6-bisphosphate (R03238, EC 2.7.1.11). Catalysed by 6-phosphofructokinase 1: FVRRES_13290.
* D-Tagatose 6-phosphate <=> D-Tagatose 1,6-bisphosphate. ITP + D-Tagatose 6-phosphate <=> IDP + D-Tagatose 1,6-bisphosphate (R03239, EC 2.7.1.11). Catalysed by 6-phosphofructokinase 1: FVRRES_13290.
* D-Galactose => D-Galactonate. D-Galactose + Oxygen + H2O <=> D-Galactonate + Hydrogen peroxide (R01098, EC 1.1.3.9). Catalysed by galactose oxidase: FVRRES_00380, FVRRES_06563, FVRRES_10423, FVRRES_13734.
* Lactose => alpha-D-Glucose + D-Galactose. Lactose + H2O <=> alpha-D-Glucose + D-Galactose (R01678, EC 3.2.1.23). Catalysed by beta-galactosidase: FVRRES_00089, FVRRES_00197, FVRRES_06203, FVRRES_12650.
* alpha-D-Glucose <=> alpha-D-Glucose 6-phosphate. ATP + alpha-D-Glucose <=> ADP + alpha-D-Glucose 6-phosphate (R01786, EC 2.7.1.1). Catalysed by hexokinase: FVRRES_00672, FVRRES_04998, FVRRES_05421, FVRRES_05920, FVRRES_12655.
* Galactan => D-Galactose. Galactan + H2O <=> D-Galactose + Galactan (R01105, EC 3.2.1.23). Catalysed by beta-galactosidase: FVRRES_00089, FVRRES_00197, FVRRES_06203, FVRRES_12650.
* alpha-D-Galactosyl-(1->3)-1D-myo-inositol <=> D-Galactose + myo-Inositol. alpha-D-Galactosyl-(1->3)-1D-myo-inositol + H2O <=> myo-Inositol + D-Galactose (R01194, EC 3.2.1.22). Catalysed by alpha-galactosidase: FVRRES_00060, FVRRES_02143, FVRRES_02440, FVRRES_10563.
* Raffinose => Sucrose. Raffinose + H2O <=> D-Galactose + Sucrose (R01103, EC 3.2.1.22). Catalysed by alpha-galactosidase: FVRRES_00060, FVRRES_02143, FVRRES_02440, FVRRES_10563.
* Sucrose => D-Glucose + D-Fructose. Sucrose + H2O <=> D-Fructose + D-Glucose (R00801, EC 3.2.1.10, 3.2.1.20, 3.2.1.26). Catalysed by oligo-1,6-glucosidase: FVRRES_04311, FVRRES_06919, FVRRES_13725; alpha-glucosidase: FVRRES_06454, FVRRES_06705; beta-fructofuranosidase: FVRRES_02448, FVRRES_02735, FVRRES_05014, FVRRES_06225.
* Raffinose => Melibiose. Raffinose + H2O <=> Melibiose + D-Fructose (R02410, EC 3.2.1.26). Catalysed by beta-fructofuranosidase: FVRRES_02448, FVRRES_02735, FVRRES_05014, FVRRES_06225.
* Melibiose => D-Galactose + D-Glucose. Melibiose + H2O <=> D-Galactose + D-Glucose (R01101, EC 3.2.1.22). Catalysed by alpha-galactosidase: FVRRES_00060, FVRRES_02143, FVRRES_02440, FVRRES_10563.
* Stachyose => D-Galactose + Raffinose. Stachyose + H2O <=> Raffinose + D-Galactose (R03634, EC 3.2.1.22). Catalysed by alpha-galactosidase: FVRRES_00060, FVRRES_02143, FVRRES_02440, FVRRES_10563.
* Stachyose => D-Gal alpha 1->6D-Gal alpha 1->6D-Glucose. Stachyose + H2O <=> D-Gal alpha 1->6D-Gal alpha 1->6D-Glucose + D-Fructose (R03635, EC 3.2.1.26). Catalysed by beta-fructofuranosidase: FVRRES_02448, FVRRES_02735, FVRRES_05014, FVRRES_06225.
* D-Gal alpha 1->6D-Gal alpha 1->6D-Glucose => Melibiose + D-Galactose. D-Gal alpha 1->6D-Gal alpha 1->6D-Glucose + H2O <=> D-Galactose + Melibiose (R05549, EC 3.2.1.22). Catalysed by alpha-galactosidase: FVRRES_00060, FVRRES_02143, FVRRES_02440, FVRRES_10563.
* D-Glucose 1-phosphate <=> UDP-glucose. UTP + D-Glucose 1-phosphate <=> Diphosphate + UDP-glucose (R00289, EC 2.7.7.9). Catalysed by UTP--glucose-1-phosphate uridylyltransferase: FVRRES_00694.
* D-Glucose 1-phosphate <=> alpha-D-Glucose 6-phosphate (R00959, EC 5.4.2.2). Catalysed by phosphoglucomutase: FVRRES_00548.
* 3-beta-D-Galactosyl-sn-glycerol <=> Glycerol + D-Galactose. 3-beta-D-Galactosyl-sn-glycerol + H2O <=> D-Galactose + Glycerol (R01104, EC 3.2.1.22). Catalysed by alpha-galactosidase: FVRRES_00060, FVRRES_02143, FVRRES_02440, FVRRES_10563.
* Epimelibiose <=> D-Mannose + D-Galactose. Epimelibiose + H2O <=> D-Mannose + D-Galactose (R01329, EC 3.2.1.22). Catalysed by alpha-galactosidase: FVRRES_00060, FVRRES_02143, FVRRES_02440, FVRRES_10563.
* Melibiitol <=> D-Sorbitol + D-Galactose. Melibiitol + H2O <=> D-Sorbitol + D-Galactose (R02926, EC 3.2.1.22). Catalysed by alpha-galactosidase: FVRRES_00060, FVRRES_02143, FVRRES_02440, FVRRES_10563.

Modules complete in this genome
* Galactose degradation, Leloir pathway, galactose => alpha-D-glucose-1P (M00632)
* UDP-Gal biosynthesis, Gal => UDP-Gal (M00554)
* UDP-Galf biosynthesis, UDP-Glc => UDP-Galf (M01004)
